# Vesicle trafficking > post-Golgi trafficking > target membrane fusion > membrane fusion complexes > Qb-type SNARE components

Organism: Punica granatum
Source: MapMan bin assignment (PLAZA 5.0)

Vesicle trafficking > post-Golgi trafficking > target membrane fusion > membrane fusion complexes > Qb-type SNARE components > VTI-group component (6):
- PGR004G1590
- PGR062G0004
- PGR083G0504
- PGR102G2715
- PGR120G0010
- PGR142G1859

Vesicle trafficking > post-Golgi trafficking > target membrane fusion > membrane fusion complexes > Qb-type SNARE components > GOS-group component (3):
PGR031G3441, PGR004G0699, PGR042G2780

Vesicle trafficking > post-Golgi trafficking > target membrane fusion > membrane fusion complexes > Qb-type SNARE components > NPSN-group component (2):
- PGR004G0827
- PGR031G0447

Identifier: 22.3.5.1.2
Parent bin: Vesicle trafficking > post-Golgi trafficking > target membrane fusion > membrane fusion complexes
Child terms with annotated genes: Vesicle trafficking > post-Golgi trafficking > target membrane fusion > membrane fusion complexes > Qb-type SNARE components > VTI-group component (6); Vesicle trafficking > post-Golgi trafficking > target membrane fusion > membrane fusion complexes > Qb-type SNARE components > GOS-group component (3); Vesicle trafficking > post-Golgi trafficking > target membrane fusion > membrane fusion complexes > Qb-type SNARE components > NPSN-group component (2)
